Organism: Sorghum bicolor
Source: MapMan bin assignment (PLAZA 5.0)

Genes assigned to this bin (1):
- LOC8072244 (uncharacterized LOC8072244)

MapMan bin: Protein biosynthesis > organelle machinery > mitochondrial ribosome > small ribosomal subunit proteome > component mtRPS9
Identifier: 17.7.1.2.7
Parent bin: Protein biosynthesis > organelle machinery > mitochondrial ribosome > small ribosomal subunit proteome
